Pathway: Polyketide sugar unit biosynthesis - Streptomyces tanashiensis
KEGG pathway staa00523
Organism: Streptomyces tanashiensis (Prokaryotes > Bacteria > Actinomycetota > Streptomyces)
Genes are placed on KEGG's reference pathway by orthology. The organism may not use every step.
Class: Metabolism > Metabolism of terpenoids and polyketides

dTDP-L-Rha biosynthesis, Glc-1P => dTDP-L-Rha (module M00793, complete in this genome):
Step 1: D-Glucose 1-phosphate => dTDP-glucose. dTTP + D-Glucose 1-phosphate <=> Diphosphate + dTDP-glucose (R02328, EC 2.7.7.24). Catalysed by glucose-1-phosphate thymidylyltransferase: LDH80_09660.
Step 2: dTDP-glucose => dTDP-4-oxo-6-deoxy-D-glucose. dTDP-glucose <=> dTDP-4-oxo-6-deoxy-D-glucose + H2O (R06513, EC 4.2.1.46). Catalysed by dTDP-glucose 4,6-dehydratase: rfbB (LDH80_09655), LDH80_38070.
Step 3: dTDP-4-oxo-6-deoxy-D-glucose <=> dTDP-4-dehydro-beta-L-rhamnose (R06514, EC 5.1.3.13). Catalysed by dTDP-4-dehydrorhamnose 3,5-epimerase: LDH80_04845.
Step 4: dTDP-4-dehydro-beta-L-rhamnose => dTDP-L-rhamnose. dTDP-L-rhamnose + NADP+ <=> dTDP-4-dehydro-beta-L-rhamnose + NADPH + H+ (R02777, EC 1.1.1.133). Catalysed by dTDP-4-dehydrorhamnose reductase: LDH80_03955.

dTDP-D-desosamine biosynthesis (module M00797, partly present):
Step 1: dTDP-4-oxo-6-deoxy-D-glucose => dTDP-4-amino-4,6-dideoxy-D-glucose. Reaction R02773. No gene is listed for this step.
Step 2: dTDP-4-amino-4,6-dideoxy-D-glucose => dTDP-3-oxo-4,6-dideoxy-D-glucose. Reaction R08583. No gene is listed for this step.
Step 3: dTDP-3-oxo-4,6-dideoxy-D-glucose => dTDP-3-amino-3,4,6-trideoxy-D-glucose. dTDP-3-oxo-4,6-dideoxy-D-glucose + L-Glutamate <=> dTDP-3-amino-3,4,6-trideoxy-D-glucose + 2-Oxoglutarate (R06426, EC 2.6.1.106). Catalysed by dTDP-3-amino-2,3,6-trideoxy-4-keto-D-glucose/dTDP-3-amino-3,4,6-trideoxy-alpha-D-glucose/dTDP-2,6-dideoxy-D-kanosamine transaminase: LDH80_09665.
Step 4: dTDP-3-amino-3,4,6-trideoxy-D-glucose => dTDP-D-desosamine. dTDP-3-amino-3,4,6-trideoxy-D-glucose + 2 S-Adenosyl-L-methionine <=> dTDP-D-desosamine + 2 S-Adenosyl-L-homocysteine (R06427, EC 2.1.1.234). Catalysed by dTDP-3-amino-3,4,6-trideoxy-alpha-D-glucopyranose N,N-dimethyltransferase: LDH80_09645.

dTDP-D-angolosamine biosynthesis (module M00803, partly present):
Step 1: dTDP-4-oxo-6-deoxy-D-glucose => dTDP-3,4-dioxo-2,6-dideoxy-D-glucose. dTDP-4-oxo-6-deoxy-D-glucose <=> dTDP-3,4-dioxo-2,6-dideoxy-D-glucose + H2O (R05518, EC 4.2.1.159). Catalysed by dTDP-4-dehydro-6-deoxy-alpha-D-glucopyranose 2,3-dehydratase: LDH80_09650.
Step 2: dTDP-3,4-dioxo-2,6-dideoxy-D-glucose => dTDP-3-oxo-2,6-dideoxy-D-glucose. Reaction R08927. No gene is listed for this step.
Step 3: dTDP-3-oxo-2,6-dideoxy-D-glucose <=> dTDP-2,6-dideoxy-D-kanosamine (R08928). Catalysed by dTDP-3-amino-2,3,6-trideoxy-4-keto-D-glucose/dTDP-3-amino-3,4,6-trideoxy-alpha-D-glucose/dTDP-2,6-dideoxy-D-kanosamine transaminase: LDH80_09665.
Step 4: dTDP-2,6-dideoxy-D-kanosamine => dTDP-D-angolosamine. Reaction R08929. No gene is listed for this step.

Further reactions:
- dTDP-3,4-dioxo-2,6-dideoxy-D-glucose => dTDP-3-amino-2,3,6-trideoxy-4-keto-D-glucose. dTDP-3,4-dioxo-2,6-dideoxy-D-glucose + L-Glutamate <=> dTDP-3-amino-2,3,6-trideoxy-4-keto-D-glucose + 2-Oxoglutarate (R06631, EC 2.6.1.-). Catalysed by dTDP-3-amino-2,3,6-trideoxy-4-keto-D-glucose/dTDP-3-amino-3,4,6-trideoxy-alpha-D-glucose/dTDP-2,6-dideoxy-D-kanosamine transaminase: LDH80_09665.
- dTDP-6-deoxy-beta-L-talose <=> dTDP-L-rhamnose (R10279, EC 5.1.3.25). Catalysed by dTDP-L-rhamnose 4-epimerase: LDH80_01085.

Modules complete in this genome:
- dTDP-L-Rha biosynthesis, Glc-1P => dTDP-L-Rha (M00793)
